CDP-diacylglycerol biosynthesis in Persephonella hydrogeniphila

Class: Phospholipid metabolism. Proteins placed by automatic annotation (unreviewed entries).

Sub-pathway: CDP-diacylglycerol from sn-glycerol 3-phosphate
Step 3 of 3: phosphatidate cytidylyltransferase (EC 2.7.7.41). Genes: SAMN06265182_0915 (A0A285NCB5)
  a 1,2-diacyl-sn-glycero-3-phosphate + CTP + H(+) = a CDP-1,2-diacyl-sn-glycerol + diphosphate [RHEA:16229]
